Bacteriochlorophyll biosynthesis in Ruegeria profundi

Class: Porphyrin-containing compound metabolism. Proteins placed by automatic annotation (unreviewed entries).

Member: magnesium chelatase (EC 6.6.1.1). Genes: AVO44_06305 (A0A0X3TYZ6)
  protoporphyrin IX + Mg(2+) + ATP + H2O = Mg-protoporphyrin IX + ADP + phosphate + 3 H(+) [RHEA:13961]
Other members. Genes: AVO44_06365 (A0A0X3TVS4), AVO44_06360 (A0A0X3TZ04)
